Pathway: Thiamine metabolism - Neophocaena asiaeorientalis asiaeorientalis (Yangtze finless porpoise)
KEGG pathway nasi00730
Organism: Neophocaena asiaeorientalis asiaeorientalis (Yangtze finless porpoise) (Eukaryotes > Animals > Mammals > Artiodactyla)
The steps and any description are KEGG's general ones. This genome's genes are matched to them by orthology.
Class: Metabolism > Metabolism of cofactors and vitamins

[Reactions]
  Thiamin monophosphate => Thiamine. Thiamin monophosphate + H2O <=> Thiamine + Orthophosphate (R02135, EC 3.1.3.1, 3.1.3.2). Catalysed by alkaline phosphatase: ALPI (112396725), ALPL (112414426); low molecular weight phosphotyrosine protein phosphatase: ACP1 (112407591).
  Thiamine => Thiamin diphosphate. ATP + Thiamine <=> AMP + Thiamin diphosphate (R00619, EC 2.7.6.2). Catalysed by thiamine pyrophosphokinase: TPK1 (112408450).
  Thiamin diphosphate => Thiamin monophosphate. Thiamin diphosphate + H2O <=> Thiamin monophosphate + Orthophosphate (R00615, EC 3.6.1.15). Catalysed by nucleoside-triphosphatase: NTPCR (112395103).
  Thiamin triphosphate => Thiamin diphosphate. Thiamin triphosphate + H2O <=> Thiamin diphosphate + Orthophosphate (R00618, EC 3.6.1.28). Catalysed by thiamine-triphosphatase: THTPA (112405009).
  Thiamin diphosphate => Thiamin triphosphate. Thiamin diphosphate + ADP <=> Thiamin triphosphate + AMP (R11319, EC 2.7.4.3). Catalysed by adenylate kinase: AK5 (112392735), 112400307, AK7 (112409329), AK1 (112411413), AK8 (112411475), AK4 (112412966), AK2 (112413339).
  [Enzyme]-cysteine + L-Cysteine => [Enzyme]-S-sulfanylcysteine. [Enzyme]-cysteine + L-Cysteine <=> [Enzyme]-S-sulfanylcysteine + L-Alanine (R07460, EC 2.8.1.7). Catalysed by cysteine desulfurase: NFS1 (112398579).
